AGORA2 Mycobacterium abscessus subsp bolletii BD: Methionine and cysteine metabolism
Organism: Mycobacterium abscessus subsp bolletii BD
17 reactions and 20 genes.
Reactions are grouped by the subsystem they have in other AGORA2 strains.

reaction | equation | compartment | EC | gene rule | PMID
5MTHCYST: Methyltransferase | 5 Methyltetrahydropteroyltri L glutamate + S-Adenosyl-L-homocysteine + H+ ⇌ S-Adenosyl-L-methionine + Tetrahydropteroyltri L glutamate | cytoplasm | 2.1.1.- | Mycobacterium_abscessus_subsp_bolletii_BD__.RAST.CDS.4779 | -
AHC: Adenosylhomocysteinase | S-Adenosyl-L-homocysteine + H2O ⇌ Adenosine + L-homocysteine | cytoplasm | 3.3.1.1 | Mycobacterium_abscessus_subsp_bolletii_BD__.RAST.CDS.3644 | -
AHSERL3: O-Acetyl-L-homoserine acetate-lyase | O-Acetyl-L-homoserine + Reduced thioredoxin + thiosulfate(2-) ⇌ Acetate + H+ + L-homocysteine + Sulfite + Oxidized thioredoxin | cytoplasm | 2.5.1.49 | Mycobacterium_abscessus_subsp_bolletii_BD__.RAST.CDS.3737 or Mycobacterium_abscessus_subsp_bolletii_BD__.RAST.CDS.4361 | -
CYSS3r: cysteine synthase (Thiosulfate) | O-Acetyl-L-serine + Reduced thioredoxin + thiosulfate(2-) ⇌ Acetate + L-cysteine + H+ + Sulfite + Oxidized thioredoxin | cytoplasm | 2.5.1.47 | Mycobacterium_abscessus_subsp_bolletii_BD__.RAST.CDS.1307 | -
CYSDS: Cysteine Desulfhydrase | L-cysteine + H2O → Hydrogen sulfide + Ammonium + Pyruvate | cytoplasm | 4.4.1.1 | Mycobacterium_abscessus_subsp_bolletii_BD__.RAST.CDS.3204 or Mycobacterium_abscessus_subsp_bolletii_BD__.RAST.CDS.1233 | -
AHSERL2: O-acetylhomoserine (thiol)-lyase | O-Acetyl-L-homoserine + Hydrogen sulfide → Acetate + H+ + L-homocysteine | cytoplasm | 2.5.1.49 | 1091046.3.3546.peg or 1091046.3.4169.peg | -
CYSTS: Cystathionine Beta-Synthase | L-homocysteine + L-serine → L-cystathionine + H2O | cytoplasm | 4.2.1.22 | 1091046.3.1182_8.peg or 1091046.3.1258_5.peg or 1091046.3.1464_7.peg or 1091046.3.344_7.peg | -
CYSTGL: Cystathionine G-Lyase | L-cystathionine + H2O → 2-Oxobutanoate + L-cysteine + Ammonium | cytoplasm | 4.4.1.1 | Mycobacterium_abscessus_subsp_bolletii_BD__.RAST.CDS.1233 or Mycobacterium_abscessus_subsp_bolletii_BD__.RAST.CDS.3204 | -
METS: Methionine Synthase | 5-Methyltetrahydrofolate + L-homocysteine → H+ + L-methionine + 5,6,7,8-Tetrahydrofolate | cytoplasm | 2.1.1.13 | 1091046.3.1961.peg | -
METAT: Methionine Adenosyltransferase | ATP + H2O + L-methionine → S-Adenosyl-L-methionine + phosphate + Diphosphate | cytoplasm | 2.5.1.6 | Mycobacterium_abscessus_subsp_bolletii_BD__.RAST.CDS.2707 | -
METSOXR1r: L-methionine-S-oxide reductase, reversible | L-Methionine Sulfoxide + Reduced thioredoxin ⇌ H2O + L-methionine + Oxidized thioredoxin | cytoplasm | 1.8.4.13, 1.8.4.14 | Mycobacterium_abscessus_subsp_bolletii_BD__.RAST.CDS.129 | -
MTHPTGHM: 5 methyltetrahydropteroyltriglutamate homocysteine S methyltransferase | 5 Methyltetrahydropteroyltri L glutamate + L-homocysteine → L-methionine + Tetrahydropteroyltri L glutamate | cytoplasm | 2.1.1.14 | 1091046.3.4679_18.peg | -
CYSS: cysteine synthase | O-Acetyl-L-serine + Hydrogen sulfide → Acetate + L-cysteine + H+ | cytoplasm | 2.5.1.47 | 1091046.3.1182_8.peg or 1091046.3.1258_5.peg or 1091046.3.1464_7.peg or 1091046.3.344_7.peg | -
SHSL2: O-succinylhomoserine lyase (H2S), irreversible | Hydrogen sulfide + O-Succinyl-L-homoserine → H+ + L-homocysteine + Succinate | cytoplasm | 4.2.99.9 | Mycobacterium_abscessus_subsp_bolletii_BD__.RAST.CDS.4361 or Mycobacterium_abscessus_subsp_bolletii_BD__.RAST.CDS.3737 | -
HSERTA: homoserine O-trans-acetylase | Acetyl-CoA + L-homoserine ⇌ O-Acetyl-L-homoserine + CoA | cytoplasm | 2.3.1.31 | 1091046.3.3547.peg | -
RE3009C | Phosphoadenosine phosphosulfate + Reduced thioredoxin → 2 H+ + adenosine 3,5-bismonophosphate(4-) + Sulfite + Oxidized thioredoxin | cytoplasm | - | Mycobacterium_abscessus_subsp_bolletii_BD__.RAST.CDS.1692 and Mycobacterium_abscessus_subsp_bolletii_BD__.RAST.CDS.1692 | -
SERATi: Serine acetyltransferase (EC 2.3.1.30) | Acetyl-CoA + L-serine → O-Acetyl-L-serine + CoA | cytoplasm | 2.3.1.30 | 1091046.3.3255_4.peg | -